Histidine metabolism in Bordetella trematum H044680328
Subsystem of EMBL GEMs Bordetella trematum H044680328, a genome-scale metabolic model of Bordetella trematum H044680328. It holds 15 reactions and 17 genes.
The model file names no subsystems; reactions are grouped by the subsystem or pathway that their identifiers have in BiGG, VMH, KEGG or MetaCyc, so a group may be only a fragment of its pathway.

reaction | equation | compartment | EC | gene rule | PMID
N-Formyl-L-glutamate amidohydrolase | H2O + N-Formyl-L-glutamate -> Formate + L-Glutamate + 2 H+ | cytosol | 3.5.1.68 | hutG [WP_025512801_1] | -
Histidinol-phosphate transaminase | L-Glutamate + 3-(Imidazol-4-yl)-2-oxopropyl phosphate -> 2-Oxoglutarate + L-Histidinol phosphate | cytosol | 2.6.1.9 | hisC [WP_025512581_1] or hisC [WP_033534339_1] | -
Histidinol-phosphatase | H2O + L-Histidinol phosphate -> L-Histidinol + Phosphate | cytosol | 3.1.3.15 | DY259_RS05780 [WP_033534582_1] or gmhB [WP_033535322_1] | -
Histidinol dehydrogenase | H2O + L-Histidinol + 2 Nicotinamide adenine dinucleotide -> 3 H+ + L-Histidine + 2 Nicotinamide adenine dinucleotide - reduced | cytosol | 1.1.1.23 | hisD [WP_025517032_1] or hisD [WP_063491668_1] | -
Histidase r | L-Histidine -> Ammonium + Urocanate | cytosol | 4.3.1.3 | DY259_RS10490 [WP_063492276_1] | -
Urocanase | H2O + Urocanate -> 4-Imidazolone-5-propanoate | cytosol | 4.2.1.49 | DY259_RS15745 [WP_025518366_1] | -
Imidazolonepropionase | H2O + 4-Imidazolone-5-propanoate -> H+ + N-Formimidoyl-L-glutamate | cytosol | 3.5.2.7 | DY259_RS09190 [WP_063492335_1] | -
Formimidoylglutamase | H+ + H2O + N-Formimidoyl-L-glutamate -> L-Glutamate + Formamide | cytosol | 3.5.3.8 | - | -
Phosphoribosylpyrophosphate synthetase | ATP + Alpha-D-Ribose 5-phosphate <-> AMP + H+ + 5-Phospho-alpha-D-ribose 1-diphosphate | cytosol | 2.7.6.1 | DY259_RS17690 [WP_025513071_1] | -
ATP phosphoribosyltransferase | ATP + 5-Phospho-alpha-D-ribose 1-diphosphate -> Diphosphate + 1-(5-Phosphoribosyl)-ATP | cytosol | 2.4.2.17 | hisG [WP_025515019_1] | -
Phosphoribosyl-ATP pyrophosphatase | H2O + 1-(5-Phosphoribosyl)-ATP -> H+ + Diphosphate + 1-(5-Phosphoribosyl)-AMP | cytosol | 3.6.1.31 | DY259_RS00575 [WP_025515011_1] | -
Phosphoribosyl-AMP cyclohydrolase | H2O + 1-(5-Phosphoribosyl)-AMP -> 1-(5-Phosphoribosyl)-5-[(5-phosphoribosylamino)methylideneamino]imidazole-4-carboxamide | cytosol | 3.5.4.19 | hisI [WP_025515012_1] | -
1-(5-phosphoribosyl)-5-[(5-phosphoribosylamino)methylideneamino)imidazole-4-carboxamide isomerase | 1-(5-Phosphoribosyl)-5-[(5-phosphoribosylamino)methylideneamino]imidazole-4-carboxamide <-> 5-[(5-phospho-1-deoxyribulos-1-ylamino)methylideneamino]-1-(5-phosphoribosyl)imidazole-4-carboxamide | cytosol | 5.3.1.16 | hisA [WP_025515014_1] | -
Imidazole-glycerol-3-phosphate synthase | L-Glutamine + 5-[(5-phospho-1-deoxyribulos-1-ylamino)methylideneamino]-1-(5-phosphoribosyl)imidazole-4-carboxamide -> 5-Amino-1-(5-Phospho-D-ribosyl)imidazole-4-carboxamide + D-erythro-1-(Imidazol-4-yl)glycerol 3-phosphate + L-Glutamate + H+ | cytosol | 4.1.3.- | hisH [WP_025514236_1] or DY259_RS20120 [WP_025514238_1] or (hisF [WP_025515013_1] and hisH [WP_025515015_1]) | -
Imidazoleglycerol-phosphate dehydratase | D-erythro-1-(Imidazol-4-yl)glycerol 3-phosphate -> H2O + 3-(Imidazol-4-yl)-2-oxopropyl phosphate | cytosol | 4.2.1.19 | hisB [WP_025515016_1] | -

Genes: hisG, DY259_RS10490, hisD, DY259_RS05780, gmhB, hisC, hisH, DY259_RS20120, hisF, hisB, DY259_RS09190, hutG, hisI, DY259_RS00575, hisA, DY259_RS17690, DY259_RS15745